Sphingolipid metabolism in Canis lupus familiaris

Class: Lipid metabolism. Proteins placed by automatic annotation (unreviewed entries).

Member: ceramide glucosyltransferase (EC 2.4.1.80). Genes: UGCG (A0A8I3MXG6)
  an N-acylsphing-4-enine + UDP-alpha-D-glucose = a beta-D-glucosyl-(1<->1')-N-acylsphing-4-enine + UDP + H(+) [RHEA:12088]
  UDP-alpha-D-xylose + an N-acylsphing-4-enine = a beta-D-xylosyl-(1<->1')-N-acylsphing-4-enine + UDP + H(+) [RHEA:70243]
  N-(9Z-octadecenoyl)-sphing-4-enine + UDP-alpha-D-xylose = beta-D-xylosyl-(1<->1')-N-(9Z-octadecenoyl)-sphing-4-enine + UDP + H(+) [RHEA:70247]
Member: sphingomyelin phosphodiesterase (EC 3.1.4.12). Genes: SMPD5 (A0A8I3MWL4)
  a sphingomyelin + H2O = phosphocholine + an N-acylsphing-4-enine + H(+) [RHEA:19253]
  an N-(acyl)-sphingosylphosphocholine + H2O = an N-acyl-sphingoid base + phosphocholine + H(+) [RHEA:45300]
  1-hexadecanoyl-sn-glycero-3-phosphocholine + H2O = 1-hexadecanoyl-sn-glycerol + phosphocholine + H(+) [RHEA:41119]
  1-O-octadecyl-sn-glycero-3-phosphocholine + H2O = 1-O-octadecyl-sn-glycerol + phosphocholine + H(+) [RHEA:39923]
  a sphingosylphosphocholine + H2O = a sphingoid base + phosphocholine + H(+) [RHEA:45296]
  N-(hexadecanoyl)-sphing-4-enine-1-phosphocholine + H2O = N-hexadecanoylsphing-4-enine + phosphocholine + H(+) [RHEA:45644]
Member: sphingomyelin phosphodiesterase (EC 3.1.4.12). Genes: SMPD3 (A0A8I3NK36)
  a sphingomyelin + H2O = phosphocholine + an N-acylsphing-4-enine + H(+) [RHEA:19253]
  an N-(acyl)-sphingosylphosphocholine + H2O = an N-acyl-sphingoid base + phosphocholine + H(+) [RHEA:45300]
  1-hexadecanoyl-sn-glycero-3-phosphocholine + H2O = 1-hexadecanoyl-sn-glycerol + phosphocholine + H(+) [RHEA:41119]
  1-O-octadecyl-sn-glycero-3-phosphocholine + H2O = 1-O-octadecyl-sn-glycerol + phosphocholine + H(+) [RHEA:39923]
  a sphingosylphosphocholine + H2O = a sphingoid base + phosphocholine + H(+) [RHEA:45296]
  N-(hexadecanoyl)-sphing-4-enine-1-phosphocholine + H2O = N-hexadecanoylsphing-4-enine + phosphocholine + H(+) [RHEA:45644]
  N-(tetracosanoyl)-sphing-4-enine-1-phosphocholine + H2O = N-tetracosanoyl-sphing-4-enine + phosphocholine + H(+) [RHEA:45324]
  N-(15Z-tetracosenoyl)sphing-4-enine-1-phosphocholine + H2O = N-(15Z-tetracosenoyl)-sphing-4-enine + phosphocholine + H(+) [RHEA:45320]
Member: ceramidase (EC 3.5.1.23). Genes: ACER3 (A0A8I3N3Q7), ACER2 (A0A8I3NPC4), ACER1 (A0A8I3RYI4)
  an N-acylsphing-4-enine + H2O = sphing-4-enine + a fatty acid [RHEA:20856]
  N-(9Z-octadecenoyl)-sphing-4-enine + H2O = sphing-4-enine + (9Z)-octadecenoate [RHEA:41299]
  an N-acylsphinganine + H2O = sphinganine + a fatty acid [RHEA:33551]
Member: sphingosine N-acyltransferase (EC 2.3.1.24). Genes: CERS3 (A0A8I3MHZ4)
  sphing-4-enine + a fatty acyl-CoA = an N-acylsphing-4-enine + CoA + H(+) [RHEA:23768]
  sphinganine + octadecanoyl-CoA = N-(octadecanoyl)-sphinganine + CoA + H(+) [RHEA:36547]
  hexacosanoyl-CoA + sphinganine = N-hexacosanoylsphinganine + CoA + H(+) [RHEA:33351]
  eicosanoyl-CoA + sphinganine = N-eicosanoylsphinganine + CoA + H(+) [RHEA:36555]
  tetracosanoyl-CoA + sphinganine = N-tetracosanoylsphinganine + CoA + H(+) [RHEA:33591]
  docosanoyl-CoA + sphinganine = N-docosanoylsphinganine + CoA + H(+) [RHEA:36535]
  sphing-4-enine + octadecanoyl-CoA = N-octadecanoylsphing-4-enine + CoA + H(+) [RHEA:36691]
Member: sphingosine N-acyltransferase (EC 2.3.1.24). Genes: CERS3 (A0A8I3MDB1), CERS5 (A0A8I3P1Y0), CERS2 (A0A8I3P4B7), CERS4 (A0A8I3Q3U3)
  sphing-4-enine + a fatty acyl-CoA = an N-acylsphing-4-enine + CoA + H(+) [RHEA:23768]
  sphinganine + octadecanoyl-CoA = N-(octadecanoyl)-sphinganine + CoA + H(+) [RHEA:36547]
  hexacosanoyl-CoA + sphinganine = N-hexacosanoylsphinganine + CoA + H(+) [RHEA:33351]
  eicosanoyl-CoA + sphinganine = N-eicosanoylsphinganine + CoA + H(+) [RHEA:36555]
  docosanoyl-CoA + sphinganine = N-docosanoylsphinganine + CoA + H(+) [RHEA:36535]
  tetracosanoyl-CoA + sphinganine = N-tetracosanoylsphinganine + CoA + H(+) [RHEA:33591]
  sphing-4-enine + octadecanoyl-CoA = N-octadecanoylsphing-4-enine + CoA + H(+) [RHEA:36691]
Member: sphingosine N-acyltransferase (EC 2.3.1.24). Genes: CERS3 (A0A8I3MJX9)
  sphinganine + octadecanoyl-CoA = N-(octadecanoyl)-sphinganine + CoA + H(+) [RHEA:36547]
  sphing-4-enine + a fatty acyl-CoA = an N-acylsphing-4-enine + CoA + H(+) [RHEA:23768]
  hexacosanoyl-CoA + sphinganine = N-hexacosanoylsphinganine + CoA + H(+) [RHEA:33351]
  eicosanoyl-CoA + sphinganine = N-eicosanoylsphinganine + CoA + H(+) [RHEA:36555]
  tetracosanoyl-CoA + sphinganine = N-tetracosanoylsphinganine + CoA + H(+) [RHEA:33591]
  docosanoyl-CoA + sphinganine = N-docosanoylsphinganine + CoA + H(+) [RHEA:36535]
  sphing-4-enine + octadecanoyl-CoA = N-octadecanoylsphing-4-enine + CoA + H(+) [RHEA:36691]
Member: sphingosine N-acyltransferase (EC 2.3.1.24). Genes: CERS3 (A0A8I3MD85), CERS5 (A0A8I3P037), CERS6 (A0A8I3P0D0), CERS4 (A0A8I3S790)
  sphinganine + octadecanoyl-CoA = N-(octadecanoyl)-sphinganine + CoA + H(+) [RHEA:36547]
  sphing-4-enine + a fatty acyl-CoA = an N-acylsphing-4-enine + CoA + H(+) [RHEA:23768]
  hexacosanoyl-CoA + sphinganine = N-hexacosanoylsphinganine + CoA + H(+) [RHEA:33351]
  eicosanoyl-CoA + sphinganine = N-eicosanoylsphinganine + CoA + H(+) [RHEA:36555]
  docosanoyl-CoA + sphinganine = N-docosanoylsphinganine + CoA + H(+) [RHEA:36535]
  tetracosanoyl-CoA + sphinganine = N-tetracosanoylsphinganine + CoA + H(+) [RHEA:33591]
  sphing-4-enine + octadecanoyl-CoA = N-octadecanoylsphing-4-enine + CoA + H(+) [RHEA:36691]
Other members. Genes: SPTSSA (A0A8I3MDX2)
